Pathway: Propanoate metabolism - Pichia kudriavzevii
KEGG pathway pkz00640
Organism: Pichia kudriavzevii (Eukaryotes > Fungi > Ascomycetes > Pichiomycetes)
Projected from a reference pathway through KEGG orthologs, so not all of it need apply to this organism.
Class: Metabolism > Carbohydrate metabolism

## Malonate semialdehyde pathway, propanoyl-CoA => acetyl-CoA (module M00013, partly present)
Step 1: Propanoyl-CoA <=> Propenoyl-CoA. Propanoyl-CoA + Oxygen <=> Propenoyl-CoA + Hydrogen peroxide (R12356, EC 1.3.3.6). Catalysed by acyl-CoA oxidase: C5L36_0C05250.
Step 2: Propenoyl-CoA <=> 3-Hydroxypropionyl-CoA. 3-Hydroxypropionyl-CoA <=> Propenoyl-CoA + H2O (R03045, EC 4.2.1.-). Catalysed by multifunctional beta-oxidation protein: C5L36_0C08520.
Step 3: 3-Hydroxypropionyl-CoA => 3-Hydroxypropanoate. 3-Hydroxypropanoate + CoA <=> 3-Hydroxypropionyl-CoA + H2O (R03158, EC 3.1.2.4). Catalysed by 3-hydroxyisobutyryl-CoA hydrolase: C5L36_0B01360.
Step 4: 3-Hydroxypropanoate <=> 3-Oxopropanoate. Reaction R01608. No gene is listed for this step.
Step 5: 3-Oxopropanoate => Acetyl-CoA. Reaction R00705 or R00706. No gene is listed for this step.

## Further reactions
* Propanoyl-CoA <=> Propionyladenylate. Propionyladenylate + CoA <=> AMP + Propanoyl-CoA (R00926, EC 6.2.1.1). Catalysed by acetyl-CoA synthetase: C5L36_0C05470, C5L36_0C06790.
* Propionyladenylate <=> Propanoate. ATP + Propanoate <=> Diphosphate + Propionyladenylate (R01354, EC 6.2.1.1). Catalysed by acetyl-CoA synthetase: C5L36_0C05470, C5L36_0C06790.
* Enzyme N6-(dihydrolipoyl)lysine => Enzyme N6-(lipoyl)lysine. Enzyme N6-(dihydrolipoyl)lysine + NAD+ <=> Enzyme N6-(lipoyl)lysine + NADH + H+ (R07618, EC 1.8.1.4). Catalysed by dihydrolipoyl dehydrogenase: C5L36_0A06300.
* beta-Alanine <=> 3-Oxopropanoate. beta-Alanine + 2-Oxoglutarate <=> 3-Oxopropanoate + L-Glutamate (R00908, EC 2.6.1.19). Catalysed by 4-aminobutyrate aminotransferase / (S)-3-amino-2-methylpropionate transaminase: C5L36_0E03640, C5L36_0C06340.
* Acetyl-CoA => Malonyl-CoA. ATP + Acetyl-CoA + HCO3- <=> ADP + Orthophosphate + Malonyl-CoA (R00742, EC 6.4.1.2). Catalysed by acetyl-CoA carboxylase / biotin carboxylase 1: C5L36_0C09260.
* Succinate <=> Succinyl-CoA. GTP + Succinate + CoA <=> GDP + Orthophosphate + Succinyl-CoA (R00432, EC 6.2.1.4). Catalysed by succinyl-CoA synthetase alpha subunit: C5L36_0B11140; succinyl-CoA synthetase beta subunit: C5L36_0A11560.
